L-phenylalanine degradation in Acidisphaera rubrifaciens HS-AP3

Class: Amino-acid degradation. Proteins placed by automatic annotation (unreviewed entries).

Sub-pathway: acetoacetate and fumarate from L-phenylalanine
Step 4 of 6: homogentisate 1,2-dioxygenase (EC 1.13.11.5). Genes: hmgA (Asru_0284_10, A0A0D6P6E2)
  homogentisate + O2 = 4-maleylacetoacetate + H(+) [RHEA:15449]
